NPY5R
Organism: Callithrix jacchus

Ligands in cell-cell communication lists:
NPY: listed by ConnectomeDB2025; inferred from the human pair; PMID 15966750, 8824284
PPY: listed by ConnectomeDB2025; inferred from the human pair; PMID 8824284
PYY: listed by ConnectomeDB2025; inferred from the human pair; PMID 12665544